MapMan bin: Cell cycle organisation > mitosis and meiosis > chromosome segregation > centromere assembly and maintenance > chromosome passenger complex (CPC) > component INCENP/WYRD
Species: Tarenaya hassleriana
Database: MapMan bin assignment (PLAZA 5.0)
Identifier: 13.3.2.2.1.2
Parent bin: Cell cycle organisation > mitosis and meiosis > chromosome segregation > centromere assembly and maintenance > chromosome passenger complex (CPC)

Genes assigned to this bin (1):
- THA.LOC104811669
